Other glycan degradation - Xanthomonas translucens pv. undulosa
KEGG pathway xtn00511
Organism: Xanthomonas translucens pv. undulosa (Prokaryotes > Bacteria > other Gammaproteobacteria > Xanthomonas)
Genes are placed on KEGG's reference pathway by orthology. The organism may not use every step.
Class: Metabolism > Glycan biosynthesis and metabolism

## Genes
* FD63_06055: beta-galactosidase [K01190; EC 3.2.1.23]
* FD63_15770: beta-galactosidase [K01190; EC 3.2.1.23]
* FD63_13670: beta-hexosaminidase [K12373; EC 3.2.1.52]
* FD63_13675: beta-mannosidase [K01192; EC 3.2.1.25]
* FD63_13685: beta-mannosidase [K01192; EC 3.2.1.25]
* FD63_05780: alpha-L-fucosidase [K01206; EC 3.2.1.51]
* FD63_13660: alpha-L-fucosidase [K01206; EC 3.2.1.51]
* FD63_05080: N(4)-(beta-N-acetylglucosaminyl)-L-asparaginase [K01444; EC 3.5.1.26]
